One subsystem of AGORA2 Carnobacterium maltaromaticum ATCC 35586, a genome-scale metabolic model of Carnobacterium maltaromaticum ATCC 35586, version 2.01: 6 reactions and 8 genes.

- D-Fructose 1-phosphate ⇌ Dihydroxyacetone phosphate + D-Glyceraldehyde in the cytosol. D-Fructose 1-Phosphate D-Glyceraldehyde-3-Phosphate-Lyase (EC 4.1.2.13), encoded by KQG_RS0101440 or KQG_RS0103910.
- ATP + D-Mannose → ADP + proton + D-Mannose 6-phosphate in the cytosol. Hexokinase (D-Mannose:ATP) (EC 2.7.1.1, 2.7.1.7), no gene assigned.
- D-Mannose 6-phosphate ⇌ D-Fructose 6-phosphate in the cytosol. Mannose-6-Phosphate Isomerase (EC 5.3.1.8), encoded by KQG_RS0115310.
- D-Mannitol 1-phosphate + Nicotinamide adenine dinucleotide ⇌ D-Fructose 6-phosphate + proton + Nicotinamide adenine dinucleotide - reduced in the cytosol. mannitol-1-phosphate 5-dehydrogenase (EC 1.1.1.17), encoded by KQG_RS0113875.
- D-Mannose 1-phosphate ⇌ D-Mannose 6-phosphate in the cytosol. Phosphomannomutase (EC 5.4.2.8), encoded by KQG_RS0107050 or KQG_RS0106395.
- ATP + D-Fructose → ADP + D-Fructose 6-phosphate + proton in the cytosol. Hexokinase (D-Fructose:ATP) (EC 2.7.1.1, 2.7.1.4), encoded by KQG_RS0105160 or KQG_RS0108480.

Subsystem: Fructose and mannose metabolism